Organism: Pyronema omphalodes CBS 100304. Proteins placed by automatic annotation (unreviewed entries).

Sub-pathway: L-kynurenine from L-tryptophan
Step 2 of 2: arylformamidase (EC 3.5.1.9). Genes: PCON_02000 (U4KU40)
  N-formyl-L-kynurenine + H2O = L-kynurenine + formate + H(+) [RHEA:13009]

Pathway: L-tryptophan degradation via kynurenine pathway (amino-acid degradation) in Pyronema omphalodes CBS 100304.
